Purine and Pyrimidine Biosynthesis in Corynebacterium deserti GIMN1 010
Subsystem of EMBL GEMs Corynebacterium deserti GIMN1 010, a genome-scale metabolic model of Corynebacterium deserti GIMN1 010. It holds 21 reactions and 23 genes.
The model file names no subsystems; reactions are grouped by the subsystem or pathway that their identifiers have in BiGG, VMH, KEGG or MetaCyc, so a group may be only a fragment of its pathway.

reaction | equation | compartment | EC | gene rule | PMID
ADSS: Adenylosuccinate synthase | L-Aspartate + GTP + IMP => N6-(1,2-Dicarboxyethyl)-AMP + GDP + 2 H+ + Phosphate | cytosol | 6.3.4.4 | WP_053545728.1 | -
ADSL1r: Adenylsuccinate lyase | N6-(1,2-Dicarboxyethyl)-AMP <=> AMP + Fumarate | cytosol | 4.3.2.2 | WP_053545623.1 | -
ADSL2r: Adenylosuccinate lyase | (S)-2-[5-Amino-1-(5-phospho-D-ribosyl)imidazole-4-carboxamido]succinate <=> 5-Amino-1-(5-Phospho-D-ribosyl)imidazole-4-carboxamide + Fumarate | cytosol | 4.3.2.2 | WP_053545623.1 | -
AICART: Phosphoribosylaminoimidazolecarboxamide formyltransferase | 10-Formyltetrahydrofolate + 5-Amino-1-(5-Phospho-D-ribosyl)imidazole-4-carboxamide <=> 5-Formamido-1-(5-phospho-D-ribosyl)imidazole-4-carboxamide + 5,6,7,8-Tetrahydrofolate | cytosol | 2.1.2.3 | WP_053544409.1 | -
IMPC: IMP cyclohydrolase | H2O + IMP <=> 5-Formamido-1-(5-phospho-D-ribosyl)imidazole-4-carboxamide | cytosol | 3.5.4.10 | WP_053544409.1 | -
GARFT: Phosphoribosylglycinamide formyltransferase | 10-Formyltetrahydrofolate + N1-(5-Phospho-D-ribosyl)glycinamide <=> N2-Formyl-N1-(5-phospho-D-ribosyl)glycinamide + H+ + 5,6,7,8-Tetrahydrofolate | cytosol | 2.1.2.2 | WP_053544408.1 | -
PRFGS: Phosphoribosylformylglycinamidine synthase | ATP + N2-Formyl-N1-(5-phospho-D-ribosyl)glycinamide + L-Glutamine + H2O => ADP + 2-(Formamido)-N1-(5-phospho-D-ribosyl)acetamidine + L-Glutamate + H+ + Phosphate | cytosol | 6.3.5.3 | WP_053545615.1 and WP_053545616.1 | -
PRAIS: Phosphoribosylaminoimidazole synthase | ATP + 2-(Formamido)-N1-(5-phospho-D-ribosyl)acetamidine => ADP + 5-amino-1-(5-phospho-D-ribosyl)imidazole + 2 H+ + Phosphate | cytosol | 6.3.3.1 | WP_053545611.1 | -
ASPCT: Aspartate carbamoyltransferase | L-Aspartate + Carbamoyl phosphate => N-Carbamoyl-L-aspartate + H+ + Phosphate | cytosol | 2.1.3.2 | WP_053545014.1 | -
DHORTS: Dihydroorotase | (S)-Dihydroorotate + H2O <=> N-Carbamoyl-L-aspartate + H+ | cytosol | 3.5.2.3 | WP_053545013.1 | -
CTPS2: CTP synthase (glutamine) | ATP + L-Glutamine + H2O + UTP => ADP + CTP + L-Glutamate + 2 H+ + Phosphate | cytosol | 6.3.4.2 | WP_053544816.1 | -
DHORD2: Dihydoorotic acid dehydrogenase (quinone8) | (S)-Dihydroorotate + Ubiquinone-8 => Orotate + Ubiquinol-8 | cytosol | - | WP_053544887.1 | -
ORPT: Orotate phosphoribosyltransferase | Orotidine 5'-phosphate + Diphosphate <=> Orotate + 5-Phospho-alpha-D-ribose 1-diphosphate | cytosol | 2.4.2.10 | WP_053545733.1 | -
GLUPRT: Glutamine phosphoribosyldiphosphate amidotransferase | L-Glutamine + H2O + 5-Phospho-alpha-D-ribose 1-diphosphate => L-Glutamate + Diphosphate + 5-Phospho-beta-D-ribosylamine | cytosol | 2.4.2.14 | WP_053545236.1 or WP_053545612.1 | -
PRAGSr: Phosphoribosylglycinamide synthase | ATP + Glycine + 5-Phospho-beta-D-ribosylamine <=> ADP + N1-(5-Phospho-D-ribosyl)glycinamide + H+ + Phosphate | cytosol | 6.3.4.13 | WP_053545625.1 | -
GART: GAR transformylase-T | ATP + Formate + N1-(5-Phospho-D-ribosyl)glycinamide => ADP + N2-Formyl-N1-(5-phospho-D-ribosyl)glycinamide + H+ + Phosphate | cytosol | 2.1.2.- | WP_053545727.1 | -
DHORD5: Dihydroorotic acid (menaquinone-8) | (S)-Dihydroorotate + Menaquinone 8 => Menaquinol 8 + Orotate | cytosol | - | WP_053544887.1 | -
IMPD: IMP dehydrogenase | H2O + IMP + NAD+ => H+ + NADH + Xanthosine 5'-phosphate | cytosol | 1.1.1.205 | WP_053544716.1 or (WP_053544205.1 and WP_053544206.1 and WP_053545676.1) | -
GMPS2: GMP synthase | ATP + L-Glutamine + H2O + Xanthosine 5'-phosphate => AMP + L-Glutamate + GMP + 2 H+ + Diphosphate | cytosol | 6.3.5.2 | WP_053544209.1 | -
OMPDC: Orotidine-5'-phosphate decarboxylase | H+ + Orotidine 5'-phosphate => CO2 + UMP | cytosol | 4.1.1.23 | WP_053545010.1 | -
PRASCSi: Phosphoribosylaminoimidazolesuccinocarboxamide synthase | 5-amino-1-(5-phospho-D-ribosyl)imidazole-4-carboxylate + L-Aspartate + ATP => (S)-2-[5-Amino-1-(5-phospho-D-ribosyl)imidazole-4-carboxamido]succinate + ADP + H+ + Phosphate | cytosol | 6.3.2.6 | WP_053545622.1 | -

Genes: WP_053545623.1, WP_053545728.1, WP_053544409.1, WP_053545014.1, WP_053544816.1, WP_053544887.1, WP_053545013.1, WP_053544408.1, WP_053545727.1, WP_053545236.1, WP_053545612.1, WP_053544209.1, WP_053544716.1, WP_053544205.1, WP_053544206.1, WP_053545676.1, WP_053545010.1, WP_053545733.1, WP_053545625.1, WP_053545611.1, WP_053545622.1, WP_053545615.1, WP_053545616.1